Phospholipid metabolism in Vibrio ishigakensis

Class: Lipid metabolism. Proteins placed by automatic annotation (unreviewed entries).

Member: phosphate acyltransferase (EC 2.3.1.274). Genes: plsX (JCM19231_1747, A0A0B8NXI3)
  a fatty acyl-[ACP] + phosphate = an acyl phosphate + holo-[ACP] [RHEA:42292]
